# Sulfur relay system - Psychrobacter sp. DAB_AL43B
KEGG pathway psyc04122
Organism: Psychrobacter sp. DAB_AL43B (Prokaryotes > Bacteria > other Gammaproteobacteria > Psychrobacter)
Derived from the reference map by orthology, which does not show that the pathway is active here.
Class: Genetic Information Processing > Folding, sorting and degradation

Ubiquitin and ubiquitin-like proteins (Ubls) are signalling messengers that control many cellular functions, such as cell proliferation, apoptosis, and DNA repair. It is suggested that Ub-protein modification evolved from prokaryotic sulfurtransfer systems. Molybdenum cofactor (Moco) and thiamin are sulfur-containing cofactors whose biosynthesis includes a key sulfur transfer step that uses unique sulfur carrier proteins, MoaD and ThiS. Ubiquitin, MoaD, and ThiS are all structurally related proteins whose C-termini are activated through adenylation by homologous E1-like enzymes. s2T biosynthesis may share similar chemistry with Moco and thiamin synthesis. In Saccharomyces cerevisiae, Urm1 and Uba4 function as part of a ubl protein conjugation system, though they have sequence homology to bacterial sulfur-transfer enzymes and the ability to function in sulfur transfer.

[Interactions and regulation (reference wiring, genes placed by orthology)]
- iscS activates DABAL43B_0067 [tusA]/DABAL43B_0276 [tusA].
- DABAL43B_0067 [tusA]/DABAL43B_0276 [tusA] activates tusD.
- tusD activates DABAL43B_1665 [tusE].
- DABAL43B_1665 [tusE] activates mnmA by binding.
- moaD binds thiF.
- moaD activates moaE.
- iscS activates thiF.

[Genes]
- iscS (DABAL43B_1932): cysteine desulfurase [K04487; EC 2.8.1.7]
- DABAL43B_0067: SirA-like protein [K04085; EC 2.8.1.-]
- DABAL43B_0276: hypothetical protein [K04085; EC 2.8.1.-]
- tusD (DABAL43B_1662): tRNA 2-thiouridine synthesizing protein D [K07235; EC 2.8.1.-]
- DABAL43B_1665: tRNA 2-thiouridine synthesizing protein E [K11179; EC 2.8.1.-]
- mnmA (DABAL43B_1691): tRNA-specific 2-thiouridylase [K00566; EC 2.8.1.13]
- moaE (DABAL43B_0834): molybdopterin synthase subunit MoaE [K03635; EC 2.8.1.12]
- moaA (DABAL43B_0839): molybdenum cofactor biosynthesis protein A [K03639; EC 4.1.99.22]
- moaD (DABAL43B_0835): molybdopterin converting factor, small subunit [K03636]
- thiF (DABAL43B_1678): molybdopterin biosynthesis protein [K21029; EC 2.7.7.80]
- moaC (DABAL43B_0836): Molybdenum cofactor biosynthesis protein C [K03637; EC 4.6.1.17]
- moaB (DABAL43B_0838): molybdenum cofactor biosynthesis protein B [K03638; EC 2.7.7.75]
- thiS (DABAL43B_0273): Thiamine biosynthesis ThiS [K03154]
